Fatty acid activation in Nocardia niwae NBRC 108934 DSM 45340
Subsystem of EMBL GEMs Nocardia niwae NBRC 108934 DSM 45340, a genome-scale metabolic model of Nocardia niwae NBRC 108934 DSM 45340. It holds 6 reactions and 10 genes.
The model file names no subsystems; reactions are grouped by the subsystem or pathway that their identifiers have in BiGG, VMH, KEGG or MetaCyc, so a group may be only a fragment of its pathway.

- ATP + Coenzyme A + Hexadecanoate (n-C16:0) → AMP + Palmitoyl-CoA (n-C16:0CoA) + Diphosphate in the cytosol. Fatty acid  CoA ligase  hexadecanoate (EC 6.2.1.3), encoded by WP_063017089.1 or WP_063019795.1 or WP_063020064.1 or WP_063020121.1 or WP_063020602.1 or WP_063021886.1 or WP_063022017.1 or WP_063024447.1 or WP_084488384.1.
- ATP + Coenzyme A + Hexadecenoate (n-C16:1) → AMP + Hexadecenoyl-CoA (n-C16:1CoA) + Diphosphate in the cytosol. Fatty acid  CoA ligase  hexadecenoate, encoded by WP_063017089.1 or WP_063019795.1 or WP_063020121.1 or WP_063024447.1 or WP_084488384.1.
- ATP + Coenzyme A + Octadecanoate (n-C18:0) → AMP + Diphosphate + Stearoyl-CoA (n-C18:0CoA) in the cytosol. Fatty acid  CoA ligase  octadecanoate (EC 6.2.1.3), encoded by WP_084488384.1.
- ATP + Coenzyme A + Octadecenoate (n-C18:1) → AMP + Octadecenoyl-CoA (n-C18:1CoA) + Diphosphate in the cytosol. Fatty acid  CoA ligase  octadecenoate, encoded by WP_063017089.1 or WP_063019795.1 or WP_063020121.1 or WP_063022409.1 or WP_063024447.1 or WP_084488384.1.
- ATP + Coenzyme A + Arachidic acid → AMP + Diphosphate + Arachidyl coenzyme A in the cytosol. Fatty-acid--CoA ligase, encoded by WP_084488384.1.
- ATP + Coenzyme A + Octanoate (n-C8:0) → AMP + Octanoyl-CoA (n-C8:0CoA) + Diphosphate in the cytosol. Fatty-acid--CoA ligase (octanoate) (EC 6.2.1.3), encoded by WP_063020064.1 or WP_084488384.1.

Genes: WP_063017089.1, WP_063019795.1, WP_063020064.1, WP_063020121.1, WP_063020602.1, WP_063021886.1, WP_063022017.1, WP_063024447.1, WP_084488384.1, WP_063022409.1